FAD biosynthesis in Flavobacterium macacae

Class: Cofactor biosynthesis. Proteins placed by automatic annotation (unreviewed entries).

Sub-pathway: FAD from FMN
Step 1 of 1: FAD synthase (EC 2.7.7.2); riboflavin kinase (EC 2.7.1.26). Genes: EG849_00175 (A0A3P3WFM5)
  FMN + ATP + H(+) = FAD + diphosphate [RHEA:17237]
  riboflavin + ATP = FMN + ADP + H(+) [RHEA:14357]
